Metabolic network bigg_iMM1415 of Mus musculus (Mouse): one group of reactions.

- Leukotriene A-4 hydrolase (LTA4H): leukotriene A4 + H2O => leukotriene B4 [cytoplasm]. Genes: Lta4h
- Se-Adenosylselenohomocysteine hydrolase (SEAHCYSHYD): L-adenosylselenohomocysteine + H2O => adenosine + L-selenohomocysteine [cytoplasm]. Genes: Ahcyl1 or Ahcyl2 or Ahcy

Group: Hydrolases: acting on ether bonds (EC 3.3)
